Organism: Merops nubicus. Proteins placed by automatic annotation (unreviewed entries).

Member: sphingomyelin phosphodiesterase (EC 3.1.4.12). Genes: N331_05413 (A0A091QFS5)
  a sphingomyelin + H2O = phosphocholine + an N-acylsphing-4-enine + H(+) [RHEA:19253]
  an N-(acyl)-sphingosylphosphocholine + H2O = an N-acyl-sphingoid base + phosphocholine + H(+) [RHEA:45300]
  1-hexadecanoyl-sn-glycero-3-phosphocholine + H2O = 1-hexadecanoyl-sn-glycerol + phosphocholine + H(+) [RHEA:41119]
  1-O-octadecyl-sn-glycero-3-phosphocholine + H2O = 1-O-octadecyl-sn-glycerol + phosphocholine + H(+) [RHEA:39923]
  a sphingosylphosphocholine + H2O = a sphingoid base + phosphocholine + H(+) [RHEA:45296]
  N-(hexadecanoyl)-sphing-4-enine-1-phosphocholine + H2O = N-hexadecanoylsphing-4-enine + phosphocholine + H(+) [RHEA:45644]
  N-(15Z-tetracosenoyl)sphing-4-enine-1-phosphocholine + H2O = N-(15Z-tetracosenoyl)-sphing-4-enine + phosphocholine + H(+) [RHEA:45320]
  N-(tetracosanoyl)-sphing-4-enine-1-phosphocholine + H2O = N-tetracosanoyl-sphing-4-enine + phosphocholine + H(+) [RHEA:45324]
Member: ceramidase (EC 3.5.1.23). Genes: N331_02342 (A0A091QFT0), N331_02802 (A0A091QSF4)
  an N-acylsphing-4-enine + H2O = sphing-4-enine + a fatty acid [RHEA:20856]
  N-(9Z-octadecenoyl)-sphing-4-enine + H2O = sphing-4-enine + (9Z)-octadecenoate [RHEA:41299]
  an N-acylsphinganine + H2O = sphinganine + a fatty acid [RHEA:33551]
Member. Genes: N331_04683 (A0A091QBL8), N331_00919 (A0A091QEJ1)
  sphinganine + octadecanoyl-CoA = N-(octadecanoyl)-sphinganine + CoA + H(+) [RHEA:36547]
Member. Genes: N331_05943 (A0A091R6V9)
  UDP-alpha-D-xylose + an N-acylsphing-4-enine = a beta-D-xylosyl-(1<->1')-N-acylsphing-4-enine + UDP + H(+) [RHEA:70243]
  N-(9Z-octadecenoyl)-sphing-4-enine + UDP-alpha-D-xylose = beta-D-xylosyl-(1<->1')-N-(9Z-octadecenoyl)-sphing-4-enine + UDP + H(+) [RHEA:70247]

Pathway: sphingolipid metabolism (lipid metabolism) in Merops nubicus.
